Organism: Pseudaquabacterium pictum. Proteins placed by automatic annotation (unreviewed entries).

Member: thymidylate synthase (EC 2.1.1.45). Genes: thyA (AQPW35_11660, A0A480AQV5)
  dUMP + (6R)-5,10-methylene-5,6,7,8-tetrahydrofolate = 7,8-dihydrofolate + dTMP [RHEA:12104]

Pathway: dTTP biosynthesis (pyrimidine metabolism) in Pseudaquabacterium pictum.
